# Paenilisteria weihenstephanensis WS 4560

Carbohydrate-active enzymes of this genome, by CAZy family (locus or protein name [GenBank protein]).
Taxonomy ID: 1006155
Lineage: cellular organisms; Bacteria; Bacillati; Bacillota; Bacilli; Caryophanales; Listeriaceae; Paenilisteria
Glycoside Hydrolases (GH) in 39 proteins; GlycosylTransferases (GT) in 56 proteins; Polysaccharide Lyases (PL) in 2 proteins; Carbohydrate Esterases (CE) in 3 proteins; Auxiliary Activitys (AA) in 1 proteins; Carbohydrate-Binding Modules (CBM) in 6 proteins

GH1 (5): UE46_00520 [AQY49694.1]; UE46_00565 [AQY49700.1]; UE46_13560 [AQY51953.1]; UE46_00490 [AQY49688.1]; UE46_00260 [AQY49650.1]
GH3 (3): UE46_01110 [AQY49795.1]; UE46_13470 [AQY51936.1]; UE46_14550 [AQY52118.1]
GH4 (4): UE46_14135 [AQY52042.1]; UE46_00180 [AQY49636.1]; UE46_14180 [AQY52049.1]; UE46_14195 [AQY52052.1]
GH13 (3): UE46_13105 [AQY51868.1]; UE46_07375 [AQY52496.1]; UE46_15180 [AQY52231.1]
GH18 (1): UE46_00575 [AQY49701.1]
GH18+CBM5 (1): UE46_15745 [AQY52321.1]
GH31 (1): UE46_15065 [AQY52211.1]
GH38 (3): UE46_15550 [AQY52291.1]; UE46_14870 [AQY52175.1]; UE46_12070 [AQY51695.1]
GH63 (1): UE46_02080 [AQY52421.1]
GH65 (4): UE46_15145 [AQY52225.1]; UE46_12430 [AQY51761.1]; UE46_16085 [AQY52382.1]; UE46_16080 [AQY52381.1]
GH73 (3): UE46_11545 [AQY51602.1]; UE46_11540 [AQY52550.1]; UE46_11775 [AQY51643.1]
GH105 (1): UE46_02260 [AQY49984.1]
GH125 (2): UE46_15030 [AQY52598.1]; UE46_15545 [AQY52290.1]
GH130 (1): UE46_07385 [AQY50881.1]
GH170 (3): UE46_10235 [AQY51399.1]; UE46_10665 [AQY51453.1]; UE46_05010 [AQY50449.1]
GHnc (1): UE46_08180 [AQY51022.1]
GT2 (9): UE46_11735 [AQY51636.1]; UE46_07275 [AQY50862.1]; UE46_04640 [AQY50386.1]; UE46_04630 [AQY50384.1]; UE46_11770 [AQY51642.1]; UE46_06130 [AQY50650.1]; UE46_11760 [AQY51640.1]; UE46_10245 [AQY52536.1]; UE46_15300 [AQY52252.1]
GT4 (20): UE46_00765 [AQY49737.1]; UE46_04610 [AQY50381.1]; UE46_01950 [AQY49932.1]; UE46_14570 [AQY52592.1]; UE46_14040 [AQY52030.1]; UE46_13845 [AQY52001.1]; UE46_12845 [AQY51819.1]; UE46_04155 [AQY50299.1]; UE46_13720 [AQY51980.1]; UE46_01945 [AQY49931.1]; UE46_04710 [AQY50396.1]; UE46_04150 [AQY50298.1]; UE46_14045 [AQY52031.1]; UE46_00705 [AQY49726.1]; UE46_15775 [AQY52326.1]; UE46_15875 [AQY52345.1]; UE46_13855 [AQY52003.1]; UE46_00715 [AQY49728.1]; UE46_00900 [AQY49759.1]; UE46_13710 [AQY51978.1]
GT4+GT4 (1): UE46_04170 (fragment) [AQY52454.1]
GT5 (1): UE46_06110 [AQY50648.1]
GT26 (7): UE46_15780 [AQY52327.1]; UE46_02535 [AQY50035.1]; UE46_04605 [AQY50380.1]; UE46_00760 [AQY49736.1]; UE46_00870 [AQY49753.1]; UE46_12850 [AQY51820.1]; UE46_15885 [AQY52347.1]
GT28 (1): UE46_06485 [AQY50713.1]
GT35 (1): UE46_06115 [AQY50649.1]
GT51 (2): UE46_07045 [AQY50819.1]; UE46_13275 [AQY52574.1]
GT108 (1): UE46_07380 [AQY50880.1]
GT119 (5): UE46_11810 [AQY51647.1]; UE46_01975 [AQY49937.1]; UE46_03460 [AQY50186.1]; UE46_03455 [AQY50185.1]; UE46_01970 [AQY49936.1]
GT121 (2): UE46_00420 [AQY49676.1]; UE46_14025 [AQY52027.1]
GT128 (5): UE46_00785 [AQY49739.1]; UE46_00905 [AQY49760.1]; UE46_15755 [AQY52323.1]; UE46_12840 [AQY51818.1]; UE46_04615 [AQY50382.1]
GT133 (1): UE46_01940 [AQY49930.1]
PL8 (2): UE46_15580 [AQY52297.1]; UE46_14495 [AQY52590.1]
CE4 (1): UE46_08300 [AQY52512.1]
CE9 (2): UE46_08290 [AQY51043.1]; UE46_06325 [AQY50685.1]
AA10 (1): UE46_16005 [AQY52367.1]
CBM34+GH13 (1): UE46_12455 [AQY51764.1]
CBM48+GH13 (1): UE46_06095 [AQY52478.1]
CBM50 (1): UE46_05660 [AQY50566.1]
CBM50+CBM50 (1): UE46_02530 [AQY50034.1]
CBM50+CBM50+CBM50+CBM50 (1): UE46_03675 [AQY50223.1]